Glycerol fermentation in Fusarium tjaetaba

Class: Polyol metabolism. Proteins placed by automatic annotation (unreviewed entries).

Sub-pathway: glycerone phosphate from glycerol (oxidative route)
Step 2 of 2: glycerone kinase (EC 2.7.1.29); triokinase (EC 2.7.1.28). Genes: FTJAE_8719 (A0A8H5R8W1), FTJAE_473 (A0A8H5W9Z5)
  dihydroxyacetone + ATP = dihydroxyacetone phosphate + ADP + H(+) [RHEA:15773]
  D-glyceraldehyde + ATP = D-glyceraldehyde 3-phosphate + ADP + H(+) [RHEA:13941]
